Organism: Gossypium raimondii
Source: PlantRegMap (part 2 of 2)
Method: promoter scan with the factor's binding motif, no further support

Genes with the motif in their promoter, continued:
Gorai.009G338600, Gorai.005G049300, Gorai.007G199400, Gorai.009G354100, Gorai.007G014200, Gorai.012G149100, Gorai.009G035900, Gorai.009G219200, Gorai.002G098100, Gorai.002G118600, Gorai.013G220600, Gorai.006G175400, Gorai.011G167500, Gorai.010G116100, Gorai.004G106700, Gorai.004G010000, Gorai.007G178400, Gorai.004G018200, Gorai.003G001500, Gorai.002G083100, Gorai.009G169700, Gorai.002G123500, Gorai.004G282800, Gorai.013G233600, Gorai.001G051400,
Gorai.010G141500, Gorai.013G089500, Gorai.003G093300, Gorai.013G263100, Gorai.011G183400, Gorai.006G177900, Gorai.004G165600, Gorai.006G187700, Gorai.004G268600, Gorai.008G112900, Gorai.004G271600, Gorai.001G055000, Gorai.003G007300, Gorai.002G226000, Gorai.003G008300, Gorai.007G216300, Gorai.007G106300, Gorai.009G332800, Gorai.009G242600, Gorai.009G067500, Gorai.001G074900, Gorai.011G092700, Gorai.011G211700, Gorai.008G287300, Gorai.001G247900,
Gorai.004G009700, Gorai.010G019100, Gorai.005G263300, Gorai.005G185500, Gorai.009G318200, Gorai.012G164100, Gorai.001G072700, Gorai.002G147900, Gorai.006G148800, Gorai.007G021400, Gorai.007G145200, Gorai.008G021900, Gorai.010G124000, Gorai.011G201000, Gorai.001G056500, Gorai.003G038100, Gorai.004G164900, Gorai.002G088300, Gorai.001G267500, Gorai.003G185000, Gorai.013G017500, Gorai.012G018900, Gorai.006G011800, Gorai.007G011800, Gorai.003G077900,
Gorai.001G020000, Gorai.013G260300, Gorai.013G226400, Gorai.008G250200, Gorai.005G069500, Gorai.009G047800, Gorai.009G123400, Gorai.013G123800, Gorai.005G087000, Gorai.006G237400, Gorai.001G188900, Gorai.013G150000, Gorai.010G056300, Gorai.005G040400, Gorai.005G267800, Gorai.011G150900, Gorai.007G019100, Gorai.009G194800, Gorai.004G037100, Gorai.010G077900, Gorai.008G076100, Gorai.001G079100, Gorai.011G086100, Gorai.007G092300, Gorai.012G107500,
Gorai.007G090600, Gorai.012G109900, Gorai.004G117400, Gorai.003G100700, Gorai.005G089300, Gorai.N023500, Gorai.008G242000, Gorai.004G125000, Gorai.003G031800, Gorai.007G167400, Gorai.001G248900, Gorai.003G021000, Gorai.011G217100, Gorai.009G088800, Gorai.009G185000, Gorai.011G216400, Gorai.005G028300, Gorai.006G042800, Gorai.005G245600, Gorai.006G254100, Gorai.007G207500, Gorai.002G249200, Gorai.010G007500, Gorai.012G019200, Gorai.007G010100,
Gorai.004G155500, Gorai.007G331700, Gorai.005G234200, Gorai.005G198800, Gorai.004G004400, Gorai.011G075200, Gorai.008G061400, Gorai.010G009500, Gorai.007G217700, Gorai.002G207300, Gorai.012G134400, Gorai.004G115200, Gorai.002G082300, Gorai.012G061900, Gorai.003G058000, Gorai.010G001400, Gorai.004G077900, Gorai.011G084100, Gorai.004G136500, Gorai.006G254700, Gorai.007G128200, Gorai.001G196500, Gorai.013G167100, Gorai.005G151200, Gorai.001G038700,
Gorai.005G035100, Gorai.011G014100, Gorai.013G107600, Gorai.011G180000, Gorai.013G082500, Gorai.007G198100, Gorai.007G288600, Gorai.001G010900, Gorai.012G014600, Gorai.007G078000, Gorai.009G032300, Gorai.002G158100, Gorai.001G238500, Gorai.007G342800, Gorai.009G202900, Gorai.008G230400, Gorai.013G225800, Gorai.012G037800, Gorai.013G132700, Gorai.003G136300, Gorai.011G193700, Gorai.008G014100, Gorai.013G157000, Gorai.007G294000, Gorai.011G169200,
Gorai.012G003400, Gorai.005G088800, Gorai.007G058000, Gorai.013G088700, Gorai.008G258000, Gorai.001G161100, Gorai.002G022400, Gorai.009G427300, Gorai.008G032900, Gorai.007G220700, Gorai.013G083900, Gorai.006G209700, Gorai.013G258300, Gorai.010G118100, Gorai.012G002000, Gorai.004G098000, Gorai.001G108700, Gorai.011G081900, Gorai.004G161700, Gorai.008G065400, Gorai.001G106800, Gorai.011G161200, Gorai.012G096200, Gorai.005G227800, Gorai.001G062000,
Gorai.009G278200, Gorai.013G160900, Gorai.008G295200, Gorai.008G022500, Gorai.006G193400, Gorai.009G297700, Gorai.002G069000, Gorai.003G061700, Gorai.009G339300, Gorai.002G193500, Gorai.002G125500, Gorai.008G179300, Gorai.002G102100, Gorai.009G375700, Gorai.009G088500, Gorai.009G224100, Gorai.003G113800, Gorai.N005700, Gorai.002G152300, Gorai.002G130200, Gorai.007G241600, Gorai.011G173000, Gorai.007G038600, Gorai.002G197000, Gorai.006G167500,
Gorai.005G011300, Gorai.012G000700, Gorai.010G054000, Gorai.009G366400, Gorai.010G195600, Gorai.003G017600, Gorai.010G086500, Gorai.005G016400, Gorai.013G124900, Gorai.012G089200, Gorai.009G246400, Gorai.013G071300, Gorai.003G126600, Gorai.005G061500, Gorai.012G132100, Gorai.008G243900, Gorai.011G170300, Gorai.011G072400, Gorai.012G077800, Gorai.012G174500, Gorai.010G054900, Gorai.001G093800, Gorai.011G133800, Gorai.005G102500, Gorai.001G153700,
Gorai.003G039200, Gorai.013G040500, Gorai.012G106600, Gorai.001G185500, Gorai.002G083600, Gorai.007G216500, Gorai.008G233900, Gorai.007G257000, Gorai.007G149100, Gorai.001G028200, Gorai.002G194800, Gorai.003G014800, Gorai.007G123900, Gorai.005G121700, Gorai.002G194600, Gorai.006G033200, Gorai.009G404800, Gorai.008G055200, Gorai.005G089400, Gorai.012G039000, Gorai.004G103900, Gorai.001G053400, Gorai.012G063800, Gorai.008G146600, Gorai.007G022800,
Gorai.009G214700, Gorai.010G256700, Gorai.005G218000, Gorai.004G114100, Gorai.008G018600, Gorai.002G162200, Gorai.010G082300, Gorai.012G159600, Gorai.003G044700, Gorai.010G142700, Gorai.013G119300, Gorai.005G009100, Gorai.005G088200, Gorai.013G120100, Gorai.007G104800, Gorai.008G133600, Gorai.002G172600, Gorai.004G067700, Gorai.002G028900, Gorai.005G087500, Gorai.009G253400, Gorai.008G252300, Gorai.007G082800, Gorai.011G023000, Gorai.009G025300,
Gorai.008G074200, Gorai.001G036700, Gorai.008G178700, Gorai.006G147100, Gorai.005G240700, Gorai.011G143200, Gorai.009G274700, Gorai.001G009900, Gorai.003G063700, Gorai.009G331300, Gorai.011G157500, Gorai.004G210700, Gorai.008G040600, Gorai.007G189800, Gorai.005G209100, Gorai.013G250200, Gorai.013G250600, Gorai.011G164700, Gorai.007G120900, Gorai.013G223900, Gorai.013G055400, Gorai.004G187700, Gorai.008G074300, Gorai.012G092600, Gorai.008G132600,
Gorai.002G035300, Gorai.012G042600, Gorai.005G182400, Gorai.005G235400, Gorai.002G213600, Gorai.009G404700, Gorai.008G259600, Gorai.004G128700, Gorai.012G061500, Gorai.002G140100, Gorai.003G003900, Gorai.007G120800, Gorai.001G244400, Gorai.007G035300, Gorai.005G244800, Gorai.005G105100, Gorai.007G158200, Gorai.013G037600, Gorai.007G102900, Gorai.001G243300, Gorai.008G014600, Gorai.013G023900, Gorai.013G023400, Gorai.007G009800, Gorai.005G150000,
Gorai.008G080900, Gorai.002G073700, Gorai.009G338400, Gorai.002G052400, Gorai.005G175000, Gorai.011G262500, Gorai.002G137000, Gorai.006G171600, Gorai.011G295400, Gorai.012G049700, Gorai.006G258200, Gorai.001G234400, Gorai.008G265100, Gorai.013G083200, Gorai.007G166300, Gorai.008G158000, Gorai.007G020100, Gorai.013G213200, Gorai.010G140000, Gorai.009G252900, Gorai.010G237500, Gorai.005G142300, Gorai.009G037400, Gorai.002G014700, Gorai.012G161300,
Gorai.008G294700, Gorai.013G061000, Gorai.005G119300, Gorai.003G071800, Gorai.007G240600, Gorai.003G131700, Gorai.001G074100, Gorai.005G073500, Gorai.010G043200, Gorai.003G022900, Gorai.001G077300, Gorai.011G174000, Gorai.010G092500, Gorai.005G176600, Gorai.013G265400, Gorai.004G270800, Gorai.004G191000, Gorai.006G070500, Gorai.001G139200, Gorai.004G030300, Gorai.010G212100, Gorai.007G055600, Gorai.008G242200, Gorai.006G253700, Gorai.009G064500,
Gorai.011G177800, Gorai.008G012200, Gorai.004G079500, Gorai.011G143900, Gorai.010G087000, Gorai.011G108300, Gorai.005G206000, Gorai.004G122300, Gorai.001G256000, Gorai.012G175600, Gorai.010G179700, Gorai.006G273200, Gorai.012G062400, Gorai.008G085200, Gorai.006G181700, Gorai.012G174200, Gorai.003G107300, Gorai.006G158300, Gorai.011G103100, Gorai.005G068800, Gorai.011G114200, Gorai.009G059000, Gorai.004G292800, Gorai.009G253100, Gorai.010G090800,
Gorai.006G241000, Gorai.008G180600, Gorai.004G101000, Gorai.007G055900, Gorai.013G222500, Gorai.009G222600, Gorai.013G126300, Gorai.013G013900, Gorai.007G131000, Gorai.002G093700, Gorai.001G080500, Gorai.008G208900, Gorai.008G117100, Gorai.007G378300, Gorai.001G147300, Gorai.004G009100, Gorai.002G232700, Gorai.003G100900, Gorai.011G226100, Gorai.013G101000, Gorai.012G073500, Gorai.008G136500, Gorai.004G121400, Gorai.004G119700, Gorai.006G034900,
Gorai.002G183400, Gorai.010G057900, Gorai.007G213500, Gorai.006G215400, Gorai.009G259200, Gorai.009G343700, Gorai.008G269500, Gorai.001G180100, Gorai.012G113300, Gorai.009G121500, Gorai.004G107400, Gorai.009G060200, Gorai.013G229400, Gorai.007G095200, Gorai.008G115900, Gorai.004G162800, Gorai.007G208000, Gorai.007G366300, Gorai.004G090500, Gorai.006G113700, Gorai.002G253200, Gorai.009G070300, Gorai.008G005400, Gorai.009G017600, Gorai.012G110700,
Gorai.001G200600, Gorai.009G411300, Gorai.006G249800, Gorai.005G190400, Gorai.013G121800, Gorai.008G104400, Gorai.011G246000, Gorai.012G014700, Gorai.007G302300, Gorai.006G159700, Gorai.005G037400, Gorai.002G223900, Gorai.007G151700, Gorai.012G180800, Gorai.003G187400, Gorai.003G141800, Gorai.008G022000, Gorai.004G008400, Gorai.007G252200, Gorai.010G058000, Gorai.003G139200, Gorai.007G362300, Gorai.013G234500, Gorai.010G147500, Gorai.005G095500,
Gorai.006G194400, Gorai.007G251900, Gorai.001G238000, Gorai.004G077200, Gorai.009G307300, Gorai.003G075200, Gorai.006G012100, Gorai.009G405400, Gorai.003G102900, Gorai.008G015300, Gorai.008G011500, Gorai.003G046300, Gorai.005G118600, Gorai.006G116600, Gorai.001G181400, Gorai.004G249300, Gorai.010G175200, Gorai.008G085500, Gorai.002G027600, Gorai.009G089300, Gorai.002G124500, Gorai.004G293100, Gorai.013G052300, Gorai.007G350100, Gorai.010G221400,
Gorai.011G130200, Gorai.001G018800, Gorai.009G431800, Gorai.009G086300, Gorai.008G208800, Gorai.004G286800, Gorai.007G101700, Gorai.005G230800, Gorai.001G224300, Gorai.004G230000, Gorai.007G012600, Gorai.009G021800, Gorai.010G142800, Gorai.007G300900, Gorai.002G260300, Gorai.008G084100, Gorai.009G132500, Gorai.008G242900, Gorai.010G063800, Gorai.011G041300, Gorai.009G246000, Gorai.002G112000, Gorai.002G122800, Gorai.011G131100, Gorai.010G007700,
Gorai.004G266700, Gorai.012G107100, Gorai.013G186300, Gorai.001G108600, Gorai.004G167400, Gorai.006G231300, Gorai.008G083100, Gorai.008G224700, Gorai.007G196200, Gorai.003G033000, Gorai.007G215700, Gorai.010G160200, Gorai.008G143100, Gorai.009G251500, Gorai.008G115300, Gorai.002G129700, Gorai.012G142700, Gorai.005G124900, Gorai.004G143600, Gorai.009G040300, Gorai.011G185700, Gorai.001G240900, Gorai.005G172100, Gorai.010G040300, Gorai.001G089500,
Gorai.009G215600, Gorai.008G004400, Gorai.007G314400, Gorai.003G063800, Gorai.003G135000, Gorai.001G249600, Gorai.013G177100, Gorai.007G005400, Gorai.004G118600, Gorai.010G004900, Gorai.004G190600, Gorai.004G163400, Gorai.005G243000, Gorai.008G010100, Gorai.007G091600, Gorai.003G047800, Gorai.010G072900, Gorai.001G245200, Gorai.003G157100, Gorai.008G107200, Gorai.012G015500, Gorai.009G031400, Gorai.011G145500, Gorai.003G103100, Gorai.001G009300,
Gorai.006G063600, Gorai.001G019100, Gorai.004G231200, Gorai.007G152500, Gorai.010G207600, Gorai.002G166300, Gorai.009G396400, Gorai.011G096000, Gorai.007G274600, Gorai.006G242600, Gorai.002G075800, Gorai.009G012400, Gorai.006G194500, Gorai.007G151200, Gorai.007G050600, Gorai.008G109200, Gorai.007G017100, Gorai.008G161200, Gorai.004G263800, Gorai.005G215700, Gorai.013G213100, Gorai.009G406800, Gorai.013G037900, Gorai.007G066100, Gorai.008G210300,
Gorai.003G164900, Gorai.008G114900, Gorai.001G038300, Gorai.011G259500, Gorai.012G098700, Gorai.002G132800, Gorai.005G206100, Gorai.007G354000, Gorai.009G188400, Gorai.009G311300, Gorai.010G006000, Gorai.007G124500, Gorai.013G237800, Gorai.007G033200, Gorai.005G215800, Gorai.008G133000, Gorai.006G190700, Gorai.009G184800, Gorai.004G007200, Gorai.012G020400, Gorai.009G039500, Gorai.008G084000, Gorai.010G180600, Gorai.007G064500, Gorai.003G172700,
Gorai.009G418400, Gorai.007G043700, Gorai.002G092300, Gorai.012G050200, Gorai.009G165200, Gorai.001G262500, Gorai.004G189200, Gorai.011G041000, Gorai.007G039800, Gorai.003G012600, Gorai.010G248600, Gorai.009G456000, Gorai.004G062800, Gorai.008G131800, Gorai.005G136800, Gorai.009G053400, Gorai.013G172500, Gorai.012G114400, Gorai.009G041700, Gorai.012G067200, Gorai.013G259500, Gorai.004G054300, Gorai.009G108600, Gorai.005G170600, Gorai.013G025400,
Gorai.011G290900, Gorai.004G106800, Gorai.006G177800, Gorai.010G250700, Gorai.009G094600, Gorai.001G027600, Gorai.007G176500, Gorai.008G138900, Gorai.005G183200, Gorai.001G072200, Gorai.013G085200, Gorai.004G211700, Gorai.013G218100, Gorai.001G156700, Gorai.011G084400, Gorai.008G066900, Gorai.004G253600, Gorai.009G037800, Gorai.013G236300, Gorai.006G010000, Gorai.009G455600, Gorai.009G192700, Gorai.005G040100, Gorai.002G034900, Gorai.009G187100,
Gorai.008G042000, Gorai.013G266200, Gorai.007G149700, Gorai.001G229400, Gorai.011G264700, Gorai.008G236600, Gorai.004G180000, Gorai.006G007600, Gorai.007G181500, Gorai.013G024400, Gorai.011G092600, Gorai.002G107200, Gorai.001G059800, Gorai.007G164000, Gorai.005G247800, Gorai.007G079600, Gorai.009G446100, Gorai.004G046700, Gorai.007G258700, Gorai.013G228600, Gorai.004G064100, Gorai.006G135600, Gorai.013G049500, Gorai.009G455700, Gorai.011G213400,
Gorai.012G073000, Gorai.012G184200, Gorai.010G051900, Gorai.010G002900, Gorai.007G021600, Gorai.001G083600, Gorai.010G026200, Gorai.007G145100, Gorai.007G004000, Gorai.007G293200, Gorai.006G137000, Gorai.010G006100, Gorai.008G179900, Gorai.010G128400, Gorai.007G105100, Gorai.007G099100, Gorai.013G066700, Gorai.008G103400, Gorai.N021800, Gorai.009G051400, Gorai.011G028000, Gorai.009G218400, Gorai.001G162500, Gorai.001G218300, Gorai.008G198000,
Gorai.002G126300, Gorai.003G120400, Gorai.006G201600, Gorai.011G182700, Gorai.008G236800, Gorai.009G216600, Gorai.013G219500, Gorai.006G174700, Gorai.009G219300, Gorai.008G001300, Gorai.009G198300, Gorai.006G175200, Gorai.013G260900, Gorai.005G136200, Gorai.006G233700, Gorai.003G186600, Gorai.003G118200, Gorai.001G189200, Gorai.009G412800, Gorai.008G294400, Gorai.009G144800, Gorai.001G272000, Gorai.006G075500, Gorai.005G181400, Gorai.008G021400,
Gorai.009G186300, Gorai.004G131800, Gorai.008G284000, Gorai.009G059100, Gorai.011G031800, Gorai.008G152500, Gorai.013G007200, Gorai.009G224000, Gorai.013G234200, Gorai.004G077300, Gorai.008G280400, Gorai.007G303200, Gorai.001G061700, Gorai.011G043200, Gorai.009G324100, Gorai.004G278400, Gorai.001G231200, Gorai.013G147200, Gorai.006G228100, Gorai.010G080500, Gorai.012G003600, Gorai.004G166100, Gorai.010G048700, Gorai.006G109000, Gorai.011G210600,
Gorai.006G217500, Gorai.008G247300, Gorai.009G037000, Gorai.013G229900, Gorai.013G205400, Gorai.009G237000, Gorai.007G065000, Gorai.010G091100, Gorai.009G198000, Gorai.005G113000, Gorai.001G157400, Gorai.002G202400, Gorai.007G018400, Gorai.008G272500, Gorai.009G293700, Gorai.006G108000, Gorai.011G015100, Gorai.009G123500, Gorai.008G176300, Gorai.001G245000, Gorai.009G027300, Gorai.004G159400, Gorai.005G267700, Gorai.007G177000, Gorai.013G014900,
Gorai.004G117800, Gorai.001G269200, Gorai.002G147800, Gorai.007G212500, Gorai.007G362100, Gorai.001G061000, Gorai.009G056100, Gorai.009G410700, Gorai.013G197600, Gorai.012G059700, Gorai.011G262300, Gorai.013G005300, Gorai.005G093500, Gorai.002G134900, Gorai.008G216200, Gorai.012G028800, Gorai.009G055400, Gorai.008G015000, Gorai.007G150100, Gorai.004G166300, Gorai.008G244400, Gorai.004G092800, Gorai.006G192300, Gorai.008G054600, Gorai.006G207400,
Gorai.010G051100, Gorai.013G071500, Gorai.013G230400, Gorai.002G037700, Gorai.008G223200, Gorai.007G375200, Gorai.010G028600, Gorai.003G135100, Gorai.009G183500, Gorai.009G244300, Gorai.009G174500, Gorai.001G085300, Gorai.004G149900, Gorai.011G203600, Gorai.007G243000, Gorai.002G074200, Gorai.003G105400, Gorai.002G180700, Gorai.013G252300, Gorai.004G049400, Gorai.001G010300, Gorai.007G353200, Gorai.011G009900, Gorai.001G148100, Gorai.008G019200,
Gorai.011G049400, Gorai.009G003800, Gorai.009G098500, Gorai.009G296900, Gorai.003G184200, Gorai.004G280300, Gorai.006G209900, Gorai.001G036300, Gorai.001G015100, Gorai.002G038100, Gorai.013G079000, Gorai.012G079000, Gorai.012G150900, Gorai.007G069500, Gorai.009G281300, Gorai.002G118400, Gorai.006G060400, Gorai.007G211800, Gorai.008G286200, Gorai.007G082400, Gorai.001G244800, Gorai.011G032400, Gorai.013G192200, Gorai.013G084500, Gorai.001G175400,
Gorai.012G037600, Gorai.009G201800, Gorai.008G267900, Gorai.002G184900, Gorai.012G087600, Gorai.011G046700, Gorai.003G131600, Gorai.006G010400, Gorai.009G239200, Gorai.002G220300, Gorai.009G033500, Gorai.009G219600, Gorai.007G006700, Gorai.011G226700, Gorai.001G072000, Gorai.007G275800, Gorai.001G033700, Gorai.003G026300, Gorai.008G123800, Gorai.001G014900, Gorai.004G048800, Gorai.012G141800, Gorai.009G180300, Gorai.002G227400, Gorai.007G047400,
Gorai.007G065400, Gorai.013G121100, Gorai.007G371500, Gorai.009G280300, Gorai.013G206400, Gorai.003G108100, Gorai.008G174100, Gorai.011G120300, Gorai.007G160100, Gorai.002G106100, Gorai.006G216700, Gorai.008G080700, Gorai.008G231800, Gorai.007G210300, Gorai.007G003100, Gorai.011G266100, Gorai.006G043600, Gorai.012G083700, Gorai.008G171200, Gorai.004G216800, Gorai.002G002800, Gorai.001G098700, Gorai.013G235000, Gorai.011G209800, Gorai.005G167200,
Gorai.013G242300, Gorai.007G100800, Gorai.007G029600, Gorai.010G063200, Gorai.008G218900, Gorai.007G137500, Gorai.013G176100, Gorai.011G277800, Gorai.003G163900, Gorai.006G226300

Regulon: Gorai.005G188700 targets
